Organism: Zea mays
Source: MapMan bin assignment (MapMan store resource 537)

Genes assigned to this bin (1):
- LOC100285435 (DNA-3-methyladenine glycosylase)

MapMan bin: DNA damage response > base excision repair (BER) > methyladenine-DNA glycosylase (MAG)
Identifier: 14.5.3
Parent bin: DNA damage response > base excision repair (BER)
